# Histidine Biosynthesis (SMP0644393)

Organism: Cedecea davisae DSM 4568
Category: Metabolite Pathway / Metabolic
Propagated by homology from SMP0000830

## Summary
Histidine biosynthesis starts with a product of PRPP biosynthesis pathway, phosphoribosyl pyrophosphate which interacts with a hydrogen ion through an ATP phosphoribosyltransferase resulting in an pyrophosphate and a phosphoribosyl-ATP. The phosphoribosyl-ATP interacts with water through a phosphoribosyl-AMP cyclohydrolase / phosphoribosyl-ATP pyrophosphatase resulting in the release of pyrophosphate, hydrogen ion and a phosphoribosyl-AMP. The same enzyme proceeds to interact with phosphoribosyl-AMP and water resulting in a 1-(5'-Phosphoribosyl)-5-amino-4-imidazolecarboxamide. The product is then isomerized by a N-(5'-phospho-L-ribosyl-formimino)-5-amino-1-(5'-phosphoribosyl)-4-imidazolecarboxamide isomerase resulting in a PhosphoribosylformiminoAICAR-phosphate, which reacts with L-glutamine through an imidazole glycerol phosphate synthase resulting in a L-glutamic acid, hydrogen ion, 5-aminoimidazole-4-carboxamide and a D-erythro-imidazole-glycerol-phosphate. D-erythro-imidazole-glycerol-phosphate reacts with a imidazoleglycerol-phosphate dehydratase / histidinol-phosphatase, dehydrating the compound and resulting in a imidazole acetol-phosphate. Next, imidazole acetol-phosphate reacts with L-glutamic acid through a histidinol-phosphate aminotransferase, releasing oxoglutaric acid and L-histidinol-phosphate. The latter compound interacts with water and a imidazoleglycerol-phosphate dehydratase / histidinol-phosphatase resulting in L-histidinol and phosphate. L-histidinol interacts with a NAD-driven histidinol dehydrogenase resulting in a Histidinal. Histidinal in turn reacts with water in a NAD driven histidinal dehydrogenase resulting in L-Histidine. L-Histidine then represses ATP phosphoribosyltransferase, regulation its own biosynthesis.

## Proteins
Histidine biosynthesis bifunctional protein hisIE; 1-(5-phosphoribosyl)-5-[(5-phosphoribosylamino)methylideneamino] imidazole-4-carboxamide isomerase; Imidazole glycerol phosphate synthase subunit hisH; D,D-heptose 1,7-bisphosphate phosphatase; Aminotransferase; Transcriptional regulator, GntR family

## Genes in the diagram
hslO, hisI, hisA, hisH, HMPREF0201_00653, HMPREF0201_02863, HMPREF0201_03690

## Compounds and other labels in the diagram
1-(5'-Phosphoribosyl)-5-amino-4-imidazolecarboxamide; 5-Aminoimidazole-4-carboxamide; D-Erythro-imidazole-glycerol-phosphate; Histidinal; Hydrogen Ion; Imidazole acetol-phosphate; L-Glutamic acid; L-Glutamine; L-Histidine; L-Histidinol; L-histidinol-phosphate; NAD; NADH; NAD  H+; Oxoglutaric acid; Phosphate; Phosphoribosyl-AMP; Phosphoribosyl-ATP; PhosphoribosylformiminoAICAR-phosphate; Phosphoribosyl pyrophosphate; Pyrophosphate; Water